L-cysteine biosynthesis in Ophiobolus disseminans

Class: Amino-acid biosynthesis. Proteins placed by automatic annotation (unreviewed entries).

Sub-pathway: L-cysteine from L-homocysteine and L-serine
Step 1 of 2: cystathionine beta-synthase (EC 4.2.1.22). Genes: CC86DRAFT_447324 (A0A6A6ZTY3)
  L-homocysteine + L-serine = L,L-cystathionine + H2O [RHEA:10112]
